Ascorbate and aldarate metabolism in unclassified Clostridiales 5 (metagenomic species pangenome msp_0303)
Subsystem of Gut microbiome atlas model msp_0303, a genome-scale metabolic model of unclassified Clostridiales 5 (metagenomic species pangenome msp_0303). It holds 4 reactions.
The model file names no subsystems; reactions are grouped by the subsystem or pathway that their identifiers have in BiGG, VMH, KEGG or MetaCyc, so a group may be only a fragment of its pathway.

reaction | equation | compartment | EC | gene rule | PMID
rxn01990: 5-Dehydro-4-deoxy-D-glucarate tartronate-semialdehyde-lyase | 5-Dehydro-4-deoxy-D-glucarate ⇌ Pyruvate + Tartronate semialdehyde | cytosol | 4.1.2.20 | - | -
rxn02346 | Pyruvate + Tartronate semialdehyde ⇌ 2-Dehydro-3-deoxy-D-glucarate | cytosol | 4.1.2.20 | - | -
rxn07489 | H2O + L-Galactose 1-phosphate → Phosphate + H+ + L-Galactose | cytosol | 3.1.3.- | - | -
rxn07492: L-ascorbate 6-phosphate lactonase | H2O + L-Ascorbate 6-phosphate → 3-keto-L-gulonate-6-phosphate | cytosol | 3.1.1.- | - | -